Propanoate degradation in Aestuariirhabdus litorea

Class: Organic acid metabolism. Proteins placed by automatic annotation (unreviewed entries).

Member: aconitate hydratase (EC 4.2.1.3); 2-methylisocitrate dehydratase (EC 4.2.1.99). Genes: acnB (D0544_07470, A0A3P3VQ63)
  citrate = D-threo-isocitrate [RHEA:10336]
  (2S,3R)-3-hydroxybutane-1,2,3-tricarboxylate = 2-methyl-cis-aconitate + H2O [RHEA:17941]
Member: methylisocitrate lyase (EC 4.1.3.30). Genes: prpB (D0544_07195, A0A3P3VQ57)
  (2S,3R)-3-hydroxybutane-1,2,3-tricarboxylate = pyruvate + succinate [RHEA:16809]
